TLR7: predicted functional interactions
Reactome functional interaction network. Organism: Homo sapiens.

- TLR7 has a predicted functional interaction (classifier score) with ARHGAP30 (0.88), BTK (0.89), C1QB (0.89), C3AR1 (0.89), CCR1 (0.89), CCR5 (0.90), CD14 (0.89), CD180 (0.95), CD33 (0.88), CD53 (0.89), CD86 (0.88), CYBB (0.91), GPR34 (0.89), GPR65 (0.92), HAVCR2 (0.88), ITGAL (0.88), LAIR1 (0.90), MPEG1 (0.93), P2RY13 (0.91), RNASE6 (0.91), SASH3 (0.89), SCIMP (0.91), TASL (0.89), TFEC (0.89), TLR8 (0.95), TNFAIP8L2 (0.89).